C1R
Organism: Homo sapiens
Evidence: text mining, prediction, high-throughput screens or automatic expansion of pathway diagrams; not curated as such by hand
Identifier: P00736
Protein name: Complement C1r subcomponent

Text-mined or predicted regulation:
IRF1 (Interferon regulatory factor 1) induces transcription of C1R [GEREDB; PMID 17159910]
Transcription factors without a cited paper, each regulates transcription of C1R: CCNT2, E2F6, EP300, FOSL2, GATA2, HDAC2, JUN, MAX, SMARCB1, SMARCC1, TAL1, YY1 [ENCODE-distal]; CEBPA, FOXA1, STAT1 [PAZAR, DoRothEA confidence D]; EGR1 [ENCODE-distal, PAZAR, DoRothEA confidence D]